Organism: Novosphingobium lindaniclasticum LE124. Proteins placed by automatic annotation (unreviewed entries).

Member: thymidylate synthase (EC 2.1.1.45). Genes: thyA (L284_18335, T0H0U8)
  dUMP + (6R)-5,10-methylene-5,6,7,8-tetrahydrofolate = 7,8-dihydrofolate + dTMP [RHEA:12104]

Pathway: dTTP biosynthesis (pyrimidine metabolism) in Novosphingobium lindaniclasticum LE124.
